Organism: Physcomitrium patens
Source: MapMan bin assignment (MapMan store resource 542)

Genes assigned to this bin (2):
- pp3c11_26530v3.1
- pp3c7_6350v3.1

MapMan bin: Cell wall organisation > cutin and suberin > cuticular lipid formation > fatty acyl omega-hydroxylase (CYP86A)
Identifier: 21.9.1.1
Parent bin: Cell wall organisation > cutin and suberin > cuticular lipid formation
